FoF1-type ATP synthase in Rugosibacter aromaticivorans Ca6

Genome GCF_000934545.1 (Betaproteobacteria); 9 of 12 orthologous groups present.

- AtpA, FoF1-type ATP synthase, alpha subunit (COG0056; EC 7.1.2.2): PG1C_RS14445 (WP_202635409.1, 512 aa)
- AtpD, FoF1-type ATP synthase, beta subunit (COG0055; EC 7.1.2.2): PG1C_RS14435 (WP_202635407.1, 466 aa)
- AtpG, FoF1-type ATP synthase, gamma subunit (COG0224; EC 7.1.2.2): PG1C_RS14440 (WP_202635408.1, 291 aa)
- AtpH, FoF1-type ATP synthase, delta subunit (COG0712; EC 7.1.2.2): PG1C_RS14450 (WP_202635410.1, 179 aa)
- AtpC, FoF1-type ATP synthase, epsilon subunit (COG0355; EC 7.1.2.2): PG1C_RS14430 (WP_284431771.1, 138 aa)
- AtpB, FoF1-type ATP synthase, membrane subunit a (COG0356; EC 7.1.2.2): PG1C_RS14465 (WP_202635413.1, 275 aa)
- AtpF, FoF1-type ATP synthase, membrane subunit b or b' (COG0711; EC 7.1.2.2): PG1C_RS14455 (WP_202635411.1, 156 aa)
- AtpE, FoF1-type ATP synthase, membrane subunit c/Archaeal/vacuolar-type H+-ATPase, subunit K (COG0636; EC 7.1.2.2): PG1C_RS14460 (WP_202635412.1, 82 aa)
- AtpI, FoF1-type ATP synthase accessory protein AtpI (COG3312; EC 7.1.2.2): PG1C_RS14470 (WP_202635414.1, 111 aa)
Not found in this genome: AtpZ (COG5336), Atp1 (COG5756), AtpR (COG5757)
